Carbohydrate metabolism > nucleotide sugar biosynthesis > UDP-D-galacturonic acid biosynthesis > UDP-D-glucuronic acid 4-epimerase
Hordeum vulgare, MapMan bin assignment (PLAZA 5.0)

Identifier: 3.13.4.1
Parent bin: Carbohydrate metabolism > nucleotide sugar biosynthesis > UDP-D-galacturonic acid biosynthesis

Genes assigned to this bin (5):
- Horvu_MOREX_4H01G351200
- Horvu_MOREX_5H01G443100
- Horvu_MOREX_6H01G531400
- Horvu_MOREX_7H01G172200
- Horvu_MOREX_7H01G320600
